Purine metabolism in Arthrospira platensis NIES 39
Subsystem of EMBL GEMs Arthrospira platensis NIES 39, a genome-scale metabolic model of Arthrospira platensis NIES 39. It holds 4 reactions and 2 genes.
The model file names no subsystems; reactions are grouped by the subsystem or pathway that their identifiers have in BiGG, VMH, KEGG or MetaCyc, so a group may be only a fragment of its pathway.

1. Deoxyadenosine kinase, EC 2.7.1.76
   ATP + Deoxyadenosine → ADP + DAMP + H+  (cytosol)

2. Deoxyguanosine kinase, EC 2.7.1.113, 2.7.1.145, 2.7.1.74
   ATP + Deoxyguanosine → ADP + DGMP + H+  (cytosol)

3. Gnnuc, EC 3.2.2.8
   Guanosine + H2O → Guanine + D-Ribose  (cytosol)
   Genes: WP_006617173.1

4. Nucleoside diphosphate kinase  ATPIDP, EC 2.7.4.6
   ATP + IDP → ADP + ITP  (cytosol)
   Genes: WP_006618727.1